# RNA biosynthesis > transcriptional regulation > GRF-GIF transcription factor complex > cofactor component GIF

Organism: Elaeis guineensis
Source: MapMan bin assignment (PLAZA 5.0)

Genes assigned to this bin (4):
- p5.00_sc00035_p0121
- p5.00_sc00487_p0001
- p5.00_sc00027_p0020
- p5.00_sc00036_p0025

Identifier: 15.5.50.2
Parent bin: RNA biosynthesis > transcriptional regulation > GRF-GIF transcription factor complex
